One subsystem of EMBL GEMs Aeromonas fluvialis LMG 24681, a genome-scale metabolic model of Aeromonas fluvialis LMG 24681: 126 reactions and 73 genes.
The model file names no subsystems; reactions are grouped by the subsystem or pathway that their identifiers have in BiGG, VMH, KEGG or MetaCyc, so a group may be only a fragment of its pathway.

- 2',3'-Cyclic UMP + H2O → 3'-UMP + H+ in the periplasm. 2',3'-cyclic-nucleotide phosphodiesterase (UMP) (periplasm) (EC 3.1.4.16), no gene assigned.
- 2',3'-Cyclic CMP + H2O → 3'-cmp + H+ in the periplasm. 2',3'-cyclic-nucleotide phosphodiesterase (CMP) (periplasm) (EC 3.1.4.16), no gene assigned.
- 2',3'-Cyclic AMP + H2O → 3'-AMP + H+ in the periplasm. 2',3'-cyclic-nucleotide phosphodiesterase (AMP) (periplasm) (EC 3.1.4.16), no gene assigned.
- 2',3'-Cyclic GMP + H2O → 3'-GMP + H+ in the periplasm. 2',3'-cyclic-nucleotide phosphodiesterase (GMP) (periplasm) (EC 3.1.4.16), no gene assigned.
- AMP + ATP ⇌ 2 ADP in the cytosol. Adenylate kinase (EC 2.7.4.3), encoded by WP_042011524.1.
- AMP + GTP ⇌ ADP + GDP in the cytosol. Adentylate kinase (GTP) (EC 2.7.4.4), encoded by WP_042011524.1.
- ATP → CAMP + Diphosphate in the cytosol. Adenylate cyclase (EC 4.6.1.1), encoded by WP_042013074.1.
- CAMP + H2O → AMP + H+ in the cytosol. 3',5'-cyclic-nucleotide phosphodiesterase (EC 3.1.4.53), encoded by WP_042010438.1.
- 2 ATP + H+ → P1,P4-Bis(5'-adenosyl) tetraphosphate + Diphosphate in the cytosol. Ap4A synthetase (EC 2.7.7), encoded by WP_042012790.1.
- P1,P4-Bis(5'-adenosyl) tetraphosphate + H2O → 2 ADP + 2 H+ in the cytosol. Ap4A hydrolase (EC 3.6.1.41), encoded by WP_042010479.1.
- ATP + H+ + H2O → ITP + Ammonium in the cytosol. ATP amine hydrolysis (spontaneous) (EC 3.5.4.18), spontaneous (no gene).
- AMP + ITP ⇌ ADP + IDP in the cytosol. Adentylate kinase (ITP), encoded by WP_042011524.1.
- H2O + ITP → H+ + IDP + Phosphate in the cytosol. Nucleoside-triphosphatase (ITP) (EC 3.6.1.5), encoded by WP_084202233.1.
- H2O + ITP → H+ + IMP + Diphosphate in the cytosol. Nucleoside triphosphate pyrophosphorylase (itp) (EC 3.6.1.8), encoded by WP_042012016.1.
- H2O + IMP → Inosine + Phosphate in the cytosol. 5'-nucleotidase (IMP) (EC 3.1.3.5), encoded by WP_042011746.1 or WP_042012747.1.
- H2O + Inosine → Hypoxanthine + D-Ribose in the cytosol. Inosine hydrolase (EC 3.2.2.8), encoded by WP_042011085.1.
- H2O + Hypoxanthine + NAD+ → H+ + NADH + Xanthine in the cytosol. Hypoxanthine dehydrogenase (EC 1.17.1.4), encoded by WP_042011258.1 or WP_042011264.1 or (WP_042011267.1 and WP_042011268.1 and WP_042011269.1).
- Phosphate + Xanthosine ⇌ Alpha-D-Ribose 1-phosphate + Xanthine in the cytosol. Purine-nucleoside phosphorylase (Xanthosine) (EC 2.4.2.1), encoded by WP_042011830.1.
- Adenosine + Phosphate ⇌ Adenine + Alpha-D-Ribose 1-phosphate in the cytosol. Purine-nucleoside phosphorylase (Adenosine) (EC 2.4.2.1), encoded by WP_042011830.1.
- Adenine + 5-Phospho-alpha-D-ribose 1-diphosphate → AMP + Diphosphate in the cytosol. Adenine phosphoribosyltransferase (EC 2.4.2.8), encoded by WP_042012503.1.
- Deoxyadenosine + Phosphate ⇌ 2-Deoxy-D-ribose 1-phosphate + Adenine in the cytosol. Purine-nucleoside phosphorylase (Deoxyadenosine) (EC 2.4.2.1), encoded by WP_042011830.1.
- Deoxyuridine + Phosphate ⇌ 2-Deoxy-D-ribose 1-phosphate + Uracil in the cytosol. Deoxyuridine phosphorylase (EC 2.4.2.4), encoded by WP_042011830.1 or WP_042011832.1.
- Deoxyguanosine + Phosphate ⇌ 2-Deoxy-D-ribose 1-phosphate + Guanine in the cytosol. Purine-nucleoside phosphorylase (Deoxyguanosine) (EC 2.4.2.4), encoded by WP_042011830.1.
- Deoxyinosine + Phosphate ⇌ 2-Deoxy-D-ribose 1-phosphate + Hypoxanthine in the cytosol. Purine-nucleoside phosphorylase (Deoxyinosine) (EC 2.4.2.4), encoded by WP_042011830.1.
- Phosphate + Thymidine ⇌ 2-Deoxy-D-ribose 1-phosphate + Thymine in the cytosol. Thymidine phosphorylase (EC 2.4.2.4), encoded by WP_042011832.1.
- Hypoxanthine + 5-Phospho-alpha-D-ribose 1-diphosphate → IMP + Diphosphate in the cytosol. Hypoxanthine phosphoribosyltransferase (Hypoxanthine) (EC 2.4.2.8), encoded by WP_042010495.1 or WP_042010962.1.
- Inosine + Phosphate ⇌ Hypoxanthine + Alpha-D-Ribose 1-phosphate in the cytosol. Purine-nucleoside phosphorylase (Inosine) (EC 2.4.2.15), encoded by WP_042011830.1.
- Guanosine + Phosphate ⇌ Guanine + Alpha-D-Ribose 1-phosphate in the cytosol. Purine-nucleoside phosphorylase (Guanosine) (EC 2.4.2.15), encoded by WP_042011830.1.
- Guanine + H+ + H2O → Ammonium + Xanthine in the cytosol. Guanine deaminase (EC 3.5.4.3), encoded by WP_042011266.1.
- H2O + NAD+ + Xanthine → H+ + NADH + Urate in the cytosol. Xanthine dehydrogenase (EC 1.17.1.4), encoded by WP_042011258.1 or WP_042011264.1 or (WP_042011267.1 and WP_042011268.1 and WP_042011269.1).
- 5-Phospho-alpha-D-ribose 1-diphosphate + Xanthine → Diphosphate + Xanthosine 5'-phosphate in the cytosol. Xanthine phosphoribosyltransferase (EC 2.4.2.8), encoded by WP_042010495.1.
- H2O + Xanthosine 5'-phosphate → Phosphate + Xanthosine in the cytosol. 5'-nucleotidase (XMP) (EC 3.1.3.5), encoded by WP_042011746.1 or WP_042012516.1 or WP_042012747.1.
- H2O + Xanthosine → D-Ribose + Xanthine in the cytosol. Xanthosine hydrolase (EC 3.2.2.1), encoded by WP_042011085.1.
- Guanine + 5-Phospho-alpha-D-ribose 1-diphosphate → GMP + Diphosphate in the cytosol. Guanine phosphoribosyltransferase (EC 2.4.2.8), encoded by WP_042010495.1 or WP_042010962.1.
- ATP + GMP ⇌ ADP + GDP in the cytosol. Guanylate kinase (GMP:ATP) (EC 2.7.4.8), encoded by WP_042013303.1.
- GMP + H2O → Guanosine + Phosphate in the cytosol. 5'-nucleotidase (GMP) (EC 3.1.3.5), encoded by WP_042011746.1 or WP_042012516.1 or WP_042012747.1.
- ATP + Guanosine → ADP + GMP + H+ in the cytosol. Guanosine kinase (EC 2.7.1.73), encoded by WP_042011520.1.
- Phosphate + Uridine ⇌ Alpha-D-Ribose 1-phosphate + Uracil in the cytosol. Pyrimidine-nucleoside phosphorylase (uracil) (EC 2.4.2.3), encoded by WP_005337975.1.
- 5-Phospho-alpha-D-ribose 1-diphosphate + Uracil → Diphosphate + UMP in the cytosol. Uracil phosphoribosyltransferase (EC 2.4.2.9), encoded by WP_042012609.1.
- H2O + UMP → Phosphate + Uridine in the cytosol. 5'-nucleotidase (UMP) (EC 3.1.3.5), encoded by WP_042010989.1 or WP_042011746.1 or WP_042012516.1 or WP_042012747.1.
- GTP + Uridine → GDP + H+ + UMP in the cytosol. Uridine kinase (GTP:Uridine) (EC 2.7.1.48), encoded by WP_042011300.1.
- ATP + UMP ⇌ ADP + UDP in the cytosol. UMP kinase (EC 2.7.4.4), encoded by WP_033137947.1 or WP_042013224.1.
- ATP + Inosine → ADP + H+ + IMP in the cytosol. Insosine kinase (EC 2.7.1.73), encoded by WP_042011520.1.
- Cytosine + H+ + H2O → Ammonium + Uracil in the cytosol. Cytosine deaminase (EC 3.5.4.1), encoded by WP_042012067.1 or WP_084202309.1.
- ATP + CMP ⇌ ADP + CDP in the cytosol. Cytidylate kinase (CMP) (EC 2.7.4.25), encoded by WP_042013224.1.
- ATP + CDP ⇌ ADP + CTP in the cytosol. Nucleoside-diphosphate kinase (ATP:CDP) (EC 2.7.4.6), encoded by WP_033136074.1 or WP_042011524.1.
- CTP + H2O → CDP + H+ + Phosphate in the cytosol. Nucleoside-triphosphatase (CTP) (EC 3.6.1.5), encoded by WP_084202233.1.
- CDP + Reduced thioredoxin → DCDP + H2O + Oxidized thioredoxin in the cytosol. Ribonucleoside-diphosphate reductase (CDP) (EC 1.17.4.1), encoded by WP_005339416.1 or WP_042010752.1 or WP_042010875.1 or (WP_042011425.1 and WP_042011426.1) or (WP_005339416.1 and WP_042011425.1 and WP_042011426.1) or (WP_042010752.1 and WP_042011425.1 and WP_042011426.1).
- ATP + DCMP ⇌ ADP + DCDP in the cytosol. Cytidylate kinase (dCMP) (EC 2.7.4.25), encoded by WP_042013224.1.
- ATP + DCDP ⇌ ADP + DCTP in the cytosol. Nucleoside-diphosphate kinase (ATP:dCDP) (EC 2.7.4.6), encoded by WP_033136074.1 or WP_042011524.1.
- DCTP + H+ + H2O → DUTP + Ammonium in the cytosol. DCTP deaminase (EC 3.5.4.13), encoded by WP_005336719.1.
- DUTP + H2O → DUMP + H+ + Diphosphate in the cytosol. DUTP diphosphatase (EC 3.6.1.23), encoded by WP_042010894.1.
- DUMP + H2O → Deoxyuridine + Phosphate in the cytosol. 5'-nucleotidase (dUMP) (EC 3.1.3.89), encoded by WP_042010989.1 or WP_042011746.1 or WP_042012516.1 or WP_042012747.1 or WP_042013140.1.
- ATP + Deoxyuridine → ADP + DUMP + H+ in the cytosol. Deoxyuridine kinase (ATP:Deoxyuridine) (EC 2.7.1.21), encoded by WP_042013214.1.
- DUMP + 5,10-Methylenetetrahydrofolate → 7,8-Dihydrofolate + DTMP in the cytosol. Thymidylate synthase (EC 2.1.1.45), encoded by WP_042011868.1 or WP_042012219.1.
- ATP + DTMP ⇌ ADP + DTDP in the cytosol. DTMP kinase (EC 2.7.4.9), encoded by WP_042011461.1.
- ATP + DTDP ⇌ ADP + DTTP in the cytosol. Nucleoside-diphosphate kinase (ATP:dTDP) (EC 2.7.4.6), encoded by WP_033136074.1 or WP_042011524.1.
- DTTP + H2O → DTMP + H+ + Diphosphate in the cytosol. Nucleoside triphosphate pyrophosphorylase (dttp) (EC 3.6.1.19), encoded by WP_042010976.1.
- DTMP + H2O → Phosphate + Thymidine in the cytosol. 5'-nucleotidase (dTMP) (EC 3.1.3.89), encoded by WP_042010989.1 or WP_042011746.1 or WP_042012516.1 or WP_042012747.1 or WP_042013140.1.
- ATP + Thymidine → ADP + DTMP + H+ in the cytosol. Thymidine kinase (ATP:thymidine) (EC 2.7.1.21), encoded by WP_042013214.1.
- ATP + DUMP ⇌ ADP + DUDP in the cytosol. Uridylate kinase (dUMP) (EC 2.7.4.9), encoded by WP_033137947.1.
- ATP + DUDP ⇌ ADP + DUTP in the cytosol. Nucleoside-diphosphate kinase (ATP:dUDP) (EC 2.7.4.6), encoded by WP_033136074.1 or WP_042011524.1.
- DCTP + H2O → DCMP + H+ + Diphosphate in the cytosol. Nucleoside triphosphate pyrophosphorylase (dctp) (EC 3.6.1.65), encoded by WP_042010762.1 or WP_042010976.1.
- DCMP + H2O → Deoxycytidine + Phosphate in the cytosol. 5'-nucleotidase (dCMP) (EC 3.1.3.89), encoded by WP_042011746.1 or WP_042012516.1 or WP_042012747.1 or WP_042013140.1.
- Deoxycytidine + H+ + H2O → Deoxyuridine + Ammonium in the cytosol. Deoxycytidine deaminase (EC 3.5.4.5), encoded by WP_042010825.1.
- CTP + H2O → CMP + H+ + Diphosphate in the cytosol. Nucleoside triphosphate pyrophosphorylase (ctp) (EC 3.6.1.8), encoded by WP_042010762.1 or WP_042010976.1.
- CTP + Reduced thioredoxin → DCTP + H2O + Oxidized thioredoxin in the cytosol. Ribonucleoside triphosphate reductase  CTP (EC 1.17.4.2), encoded by WP_042011594.1.
- CTP + Flavodoxin (reduced) - obsolete → DCTP + H2O + Flavodoxin (oxidized) - obsolete in the cytosol. Ribonucleoside-triphosphate reductase (CTP) (flavodoxin), encoded by (WP_033113451.1 and WP_042011594.1) or (WP_042011594.1 and WP_042012816.1) or (WP_033113451.1 and WP_042011594.1 and WP_042011595.1 and WP_042011811.1) or (WP_042011594.1 and WP_042011595.1 and WP_042011811.1 and WP_042012816.1).
- CTP + 2 Flavodoxin reduced + 2 H+ → DCTP + 2 Flavodoxin semi oxidized + H2O in the cytosol. Ribonucleoside-triphosphate reductase (CTP) (flavodoxin), encoded by (WP_033113451.1 and WP_042011594.1) or (WP_042011594.1 and WP_042012816.1) or (WP_033113451.1 and WP_042011594.1 and WP_042011595.1 and WP_042011811.1) or (WP_042011594.1 and WP_042011595.1 and WP_042011811.1 and WP_042012816.1).
- 2 GTP → 2 Diphosphate + Cyclic diguanosine monophosphate in the cytosol. Diguanylate cyclase, encoded by WP_042010661.1 or WP_042011273.1 or WP_042011536.1 or WP_042011622.1 or WP_042012006.1 or WP_042012412.1 or WP_042012604.1 or WP_042012873.1 or WP_042013626.1 or WP_042013774.1 or WP_084202242.1 or WP_084202244.1.
- GTP + H+ + H2O → Ammonium + XTP in the cytosol. GTP amine hydrolysis (spontaneous), spontaneous (no gene).
- H2O + XTP → H+ + Diphosphate + Xanthosine 5'-phosphate in the cytosol. Nucleoside triphosphate pyrophosphorylase (xtp) (EC 3.6.1.66), encoded by WP_042012016.1.
- H2O + 5-Phosphoguanylyl(3->5)guanosine → 2 GMP + H+ in the cytosol. Linear diguanylate phosphodiesterase, no gene assigned.
- H+ + Malonate semialdehyde + NADPH → 3-Hydroxypropanoate + NADP+ in the cytosol. Malonic semialdehyde reductase (EC 1.1.1.298), encoded by WP_042011954.1.
- ATP + GDP ⇌ ADP + GTP in the cytosol. Nucleoside-diphosphate kinase (ATP:GDP) (EC 2.7.4.6), encoded by WP_033136074.1 or WP_042011524.1.
- ATP + UDP ⇌ ADP + UTP in the cytosol. Nucleoside-diphosphate kinase (ATP:UDP) (EC 2.7.4.6), encoded by WP_033136074.1 or WP_042011524.1.
- H2O + UTP → H+ + Diphosphate + UMP in the cytosol. Nucleoside triphosphate pyrophosphorylase (utp) (EC 3.6.1.8), encoded by WP_042010976.1.
- Reduced thioredoxin + UTP → DUTP + H2O + Oxidized thioredoxin in the cytosol. Ribonucleoside triphosphate reductase  UTP (EC 1.17.4.2), encoded by WP_042011594.1.
- UTP + Flavodoxin (reduced) - obsolete → DUTP + H2O + Flavodoxin (oxidized) - obsolete in the cytosol. Ribonucleoside-triphosphate reductase (UTP) (flavodoxin), encoded by (WP_033113451.1 and WP_042011594.1) or (WP_042011594.1 and WP_042012816.1) or (WP_033113451.1 and WP_042011594.1 and WP_042011595.1 and WP_042011811.1) or (WP_042011594.1 and WP_042011595.1 and WP_042011811.1 and WP_042012816.1).
- 2 Flavodoxin reduced + 2 H+ + UTP → DUTP + 2 Flavodoxin semi oxidized + H2O in the cytosol. Ribonucleoside-triphosphate reductase (UTP) (flavodoxin), encoded by (WP_033113451.1 and WP_042011594.1) or (WP_042011594.1 and WP_042012816.1) or (WP_033113451.1 and WP_042011594.1 and WP_042011595.1 and WP_042011811.1) or (WP_042011594.1 and WP_042011595.1 and WP_042011811.1 and WP_042012816.1).
- ATP + H+ + Nicotinate D-ribonucleotide ⇌ Deamino-NAD+ + Diphosphate in the cytosol. Nicotinate-nucleotide adenylyltransferase (EC 2.7.7.18), encoded by WP_042012807.1.
- H2O + Xanthosine 5'-phosphate → Phosphate + Xanthosine in the periplasm. 5'-nucleotidase (XMP) (EC 3.1.3.5), encoded by WP_042012747.1 or WP_042012984.1.
- H2O + IMP → Inosine + Phosphate in the periplasm. 5'-nucleotidase (IMP) (EC 3.1.3.5), encoded by WP_042012747.1 or WP_042012984.1.
- DIMP + H2O → Deoxyinosine + Phosphate in the periplasm. 5'-nucleotidase (dIMP) (periplasm), encoded by WP_042012747.1 or WP_042012984.1.
- DUMP + H2O → Deoxyuridine + Phosphate in the periplasm. 5'-nucleotidase (dUMP) (EC 3.1.3.89), encoded by WP_042012747.1 or WP_042012984.1.
- H2O + UMP → Phosphate + Uridine in the periplasm. 5'-nucleotidase (UMP) (EC 3.1.3.5), encoded by WP_042012747.1 or WP_042012984.1.
- DCMP + H2O → Deoxycytidine + Phosphate in the periplasm. 5'-nucleotidase (dCMP) (EC 3.1.3.89), encoded by WP_042012747.1 or WP_042012984.1.
- CMP + H2O → Cytidine + Phosphate in the cytosol. 5'-nucleotidase (CMP) (EC 3.1.3.91), encoded by WP_042011746.1 or WP_042012516.1 or WP_042012747.1.
- Cytidine + H+ + H2O → Ammonium + Uridine in the cytosol. Cytidine deaminase (EC 3.5.4.5), encoded by WP_042010825.1.
- Cytidine + GTP → CMP + GDP + H+ in the cytosol. Cytidine kinase (GTP) (EC 2.7.1.48), encoded by WP_042011300.1.
- CMP + H2O → Cytidine + Phosphate in the periplasm. 5'-nucleotidase (CMP) (EC 3.1.3.91), encoded by WP_042012747.1 or WP_042012984.1.
- DTMP + H2O → Phosphate + Thymidine in the periplasm. 5'-nucleotidase (dTMP) (EC 3.1.3.89), encoded by WP_042012747.1 or WP_042012984.1.
- DAMP + H2O → Deoxyadenosine + Phosphate in the periplasm. 5'-nucleotidase (dAMP) (EC 3.1.3.89), encoded by WP_042012747.1 or WP_042012984.1.
- AMP + H2O → Adenosine + Phosphate in the cytosol. 5'-nucleotidase (AMP) (EC 3.1.3.5), encoded by WP_042011746.1 or WP_042012516.1 or WP_042012747.1.
- Adenosine + H+ + H2O → Inosine + Ammonium in the cytosol. Adenosine deaminase (EC 3.5.4.4), encoded by WP_042012317.1 or WP_042013918.1.
- Adenosine + ATP → ADP + AMP + H+ in the cytosol. Adenosine kinase (EC 2.7.1.74), encoded by WP_042011524.1.
- AMP + H2O → Adenosine + Phosphate in the periplasm. 5'-nucleotidase (AMP) (EC 3.1.3.5), encoded by WP_042012747.1 or WP_042012984.1.
- DGMP + H2O → Deoxyguanosine + Phosphate in the periplasm. 5'-nucleotidase (dGMP) (EC 3.1.3.89), encoded by WP_042012747.1 or WP_042012984.1.
- GMP + H2O → Guanosine + Phosphate in the periplasm. 5'-nucleotidase (GMP) (EC 3.1.3.5), encoded by WP_042012747.1 or WP_042012984.1.
- GTP + H2O → GDP + H+ + Phosphate in the cytosol. Nucleoside-triphosphatase (GTP) (EC 3.6.5.6), encoded by WP_084202233.1.
- GTP + H2O → GDP + H+ + Phosphate in the periplasm. Nucleoside-triphosphatase (GTP) (periplasm) (EC 3.6.5.6), no gene assigned.
- GTP + H2O → GMP + H+ + Diphosphate in the cytosol. Nucleoside triphosphate pyrophosphorylase (gtp) (EC 3.6.1.8), encoded by WP_042010976.1 or WP_042012417.1.
- ATP + H2O → AMP + H+ + Diphosphate in the cytosol. Nucleoside triphosphate pyrophosphorylase (atp) (EC 3.6.1.8), encoded by WP_042010976.1.
- GTP + H2O → Guanosine + Inorganic triphosphate in the cytosol. Nucleoside triphosphate tripolyhydrolase, encoded by WP_042010436.1.
- ADP + Reduced thioredoxin → DADP + H2O + Oxidized thioredoxin in the cytosol. Ribonucleoside-diphosphate reductase (ADP) (EC 1.17.4.1), encoded by WP_005339416.1 or WP_042010752.1 or WP_042010875.1 or (WP_042011425.1 and WP_042011426.1) or (WP_005339416.1 and WP_042011425.1 and WP_042011426.1) or (WP_042010752.1 and WP_042011425.1 and WP_042011426.1).
- ATP + DAMP ⇌ ADP + DADP in the cytosol. Deoxyadenylate kinase (EC 2.7.4.3), encoded by WP_042011524.1 or WP_042013574.1.
- ATP + DADP ⇌ ADP + DATP in the cytosol. Nucleoside-diphosphate kinase (ATP:dADP) (EC 2.7.4.6), encoded by WP_033136074.1 or WP_042011524.1.
- DATP + H+ + H2O → DITP + Ammonium in the cytosol. DATP amine hydrolysis (spontaneous), spontaneous (no gene).
- DITP + H2O → DIMP + H+ + Diphosphate in the cytosol. Nucleoside triphosphate pyrophosphorylase (ditp) (EC 3.6.1.66), encoded by WP_042012016.1.
- DIMP + H2O → Deoxyinosine + Phosphate in the cytosol. 5'-nucleotidase (dIMP), encoded by WP_042011746.1 or WP_042013140.1.
- DATP + H2O → DAMP + H+ + Diphosphate in the cytosol. Nucleoside triphosphate pyrophosphorylase (datp) (EC 3.6.1.19), encoded by WP_042010976.1.
- DAMP + H2O → Deoxyadenosine + Phosphate in the cytosol. 5'-nucleotidase (dAMP) (EC 3.1.3.89), encoded by WP_042011746.1 or WP_042012516.1 or WP_042012747.1 or WP_042013140.1.
- Deoxyadenosine + H+ + H2O → Deoxyinosine + Ammonium in the cytosol. Deoxyadenosine deaminase (EC 3.5.4.4), encoded by WP_042012317.1 or WP_042013918.1.
- GDP + Reduced thioredoxin → DGDP + H2O + Oxidized thioredoxin in the cytosol. Ribonucleoside-diphosphate reductase (GDP) (EC 1.17.4.1), encoded by WP_005339416.1 or WP_042010752.1 or WP_042010875.1 or (WP_042011425.1 and WP_042011426.1) or (WP_005339416.1 and WP_042011425.1 and WP_042011426.1) or (WP_042010752.1 and WP_042011425.1 and WP_042011426.1).
- ATP + DGMP ⇌ ADP + DGDP in the cytosol. Deoxyguanylate kinase (dGMP:ATP) (EC 2.7.4.8), encoded by WP_042013303.1.
- ATP + DGDP ⇌ ADP + DGTP in the cytosol. Nucleoside-diphosphate kinase (ATP:dGDP) (EC 2.7.4.6), encoded by WP_033136074.1 or WP_042011524.1.
- DGTP + H2O → DGMP + H+ + Diphosphate in the cytosol. Nucleoside triphosphate pyrophosphorylase (dgtp) (EC 3.6.1.19), encoded by WP_042010976.1 or WP_042012417.1.
- DGMP + H2O → Deoxyguanosine + Phosphate in the cytosol. 5'-nucleotidase (dGMP) (EC 3.1.3.89), encoded by WP_042011746.1 or WP_042012516.1 or WP_042012747.1 or WP_042013140.1.
- DGTP + H2O → Deoxyguanosine + Inorganic triphosphate in the cytosol. Nucleoside triphosphate tripolyhydrolase (EC 3.1.5.1), encoded by WP_042010436.1.
- Reduced thioredoxin + UDP → DUDP + H2O + Oxidized thioredoxin in the cytosol. Ribonucleoside-diphosphate reductase (UDP) (EC 1.17.4.1), encoded by WP_005339416.1 or WP_042010752.1 or WP_042010875.1 or (WP_042011425.1 and WP_042011426.1) or (WP_005339416.1 and WP_042011425.1 and WP_042011426.1) or (WP_042010752.1 and WP_042011425.1 and WP_042011426.1).
- ATP + Reduced thioredoxin → DATP + H2O + Oxidized thioredoxin in the cytosol. Ribonucleoside triphosphate reductase  ATP (EC 1.17.4.2), encoded by WP_042011594.1.
- ATP + Flavodoxin (reduced) - obsolete → DATP + H2O + Flavodoxin (oxidized) - obsolete in the cytosol. Ribonucleoside-triphosphate reductase (ATP) (flavodoxin), encoded by (WP_033113451.1 and WP_042011594.1) or (WP_042011594.1 and WP_042012816.1) or (WP_033113451.1 and WP_042011594.1 and WP_042011595.1 and WP_042011811.1) or (WP_042011594.1 and WP_042011595.1 and WP_042011811.1 and WP_042012816.1).
- ATP + 2 Flavodoxin reduced + 2 H+ → DATP + 2 Flavodoxin semi oxidized + H2O in the cytosol. Ribonucleoside-triphosphate reductase (ATP) (flavodoxin), encoded by (WP_033113451.1 and WP_042011594.1) or (WP_042011594.1 and WP_042012816.1) or (WP_033113451.1 and WP_042011594.1 and WP_042011595.1 and WP_042011811.1) or (WP_042011594.1 and WP_042011595.1 and WP_042011811.1 and WP_042012816.1).
- GTP + Reduced thioredoxin → DGTP + H2O + Oxidized thioredoxin in the cytosol. Ribonucleoside triphosphate reductase  GTP (EC 1.17.4.2), encoded by WP_042011594.1.
- GTP + Flavodoxin (reduced) - obsolete → DGTP + H2O + Flavodoxin (oxidized) - obsolete in the cytosol. Ribonucleoside-triphosphate reductase (GTP) (flavodoxin), encoded by (WP_033113451.1 and WP_042011594.1) or (WP_042011594.1 and WP_042012816.1) or (WP_033113451.1 and WP_042011594.1 and WP_042011595.1 and WP_042011811.1) or (WP_042011594.1 and WP_042011595.1 and WP_042011811.1 and WP_042012816.1).
- 2 Flavodoxin reduced + GTP + 2 H+ → DGTP + 2 Flavodoxin semi oxidized + H2O in the cytosol. Ribonucleoside-triphosphate reductase (GTP) (flavodoxin), encoded by (WP_033113451.1 and WP_042011594.1) or (WP_042011594.1 and WP_042012816.1) or (WP_033113451.1 and WP_042011594.1 and WP_042011595.1 and WP_042011811.1) or (WP_042011594.1 and WP_042011595.1 and WP_042011811.1 and WP_042012816.1).

Genes: WP_042012317.1, WP_042013918.1, WP_042011524.1, WP_042013074.1, WP_042012503.1, WP_042010479.1, WP_042012790.1, WP_042012067.1, WP_084202309.1, WP_042010825.1, WP_042011300.1, WP_042013224.1, WP_042013574.1, WP_005336719.1, WP_042013303.1, WP_042010661.1, WP_042011273.1, WP_042011536.1, WP_042011622.1, WP_042012006.1, WP_042012412.1, WP_042012604.1, WP_042012873.1, WP_042013626.1, WP_042013774.1, WP_084202242.1, WP_084202244.1, WP_042011461.1, WP_042013214.1, WP_042011830.1, WP_042011832.1, WP_042010894.1, WP_042011520.1, WP_042011266.1, WP_042010495.1, WP_042010962.1, WP_042011258.1, WP_042011264.1, WP_042011267.1, WP_042011268.1, WP_042011269.1, WP_042011085.1, WP_042011954.1, WP_033136074.1, WP_042012807.1, WP_042010989.1, WP_042011746.1, WP_042012516.1, WP_042012747.1, WP_042013140.1, WP_042012984.1, WP_084202233.1, WP_042010976.1, WP_042012417.1, WP_042012016.1, WP_042010762.1, WP_042010436.1, WP_042010438.1, WP_005337975.1, WP_005339416.1, WP_042010752.1, WP_042010875.1, WP_042011425.1, WP_042011426.1, WP_042011594.1, WP_033113451.1, WP_042012816.1, WP_042011595.1, WP_042011811.1, WP_042011868.1, WP_042012219.1, WP_033137947.1, WP_042012609.1

Subsystem: Nucleotide Salvage Pathway